Organism: Rhodosalinus sediminis. Proteins placed by automatic annotation (unreviewed entries).

Sub-pathway: (R)-lactate from methylglyoxal
Step 2 of 2: hydroxyacylglutathione hydrolase (EC 3.1.2.6). Genes: gloB (DRV84_05120, A0A3D9BX56)
  an S-(2-hydroxyacyl)glutathione + H2O = a 2-hydroxy carboxylate + glutathione + H(+) [RHEA:21864]

Pathway: methylglyoxal degradation (secondary metabolite metabolism) in Rhodosalinus sediminis.
